Histidine metabolism - Acinetobacter calcoaceticus
KEGG pathway acal00340
Organism: Acinetobacter calcoaceticus (Prokaryotes > Bacteria > other Gammaproteobacteria > Acinetobacter)
Projected from a reference pathway through KEGG orthologs, so not all of it need apply to this organism.
Class: Metabolism > Amino acid metabolism

[Histidine biosynthesis, PRPP => histidine (module M00026, complete in this genome)]
1. 5-Phospho-alpha-D-ribose 1-diphosphate <=> 1-(5-Phospho-D-ribosyl)-ATP. 1-(5-Phospho-D-ribosyl)-ATP + Diphosphate <=> ATP + 5-Phospho-alpha-D-ribose 1-diphosphate (R01071, EC 2.4.2.17). Catalysed by ATP phosphoribosyltransferase: BUM88_03120; ATP phosphoribosyltransferase regulatory subunit: BUM88_05600.
2. 1-(5-Phospho-D-ribosyl)-ATP => Phosphoribosyl-AMP. 1-(5-Phospho-D-ribosyl)-ATP + H2O <=> Phosphoribosyl-AMP + Diphosphate (R04035, EC 3.6.1.31). Catalysed by phosphoribosyl-AMP cyclohydrolase / phosphoribosyl-ATP pyrophosphohydrolase: BUM88_01665.
3. Phosphoribosyl-AMP => 5-(5-Phospho-D-ribosylaminoformimino)-1-(5-phosphoribosyl)-imidazole-4-carboxamide. Phosphoribosyl-AMP + H2O <=> 5-(5-Phospho-D-ribosylaminoformimino)-1-(5-phosphoribosyl)-imidazole-4-carboxamide (R04037, EC 3.5.4.19). Catalysed by phosphoribosyl-AMP cyclohydrolase / phosphoribosyl-ATP pyrophosphohydrolase: BUM88_01665.
4. 5-(5-Phospho-D-ribosylaminoformimino)-1-(5-phosphoribosyl)-imidazole-4-carboxamide <=> N-(5'-Phospho-D-1'-ribulosylformimino)-5-amino-1-(5''-phospho-D-ribosyl)-4-imidazolecarboxamide (R04640, EC 5.3.1.16). Catalysed by phosphoribosylformimino-5-aminoimidazole carboxamide ribotide isomerase: BUM88_18190.
5. N-(5'-Phospho-D-1'-ribulosylformimino)-5-amino-1-(5''-phospho-D-ribosyl)-4-imidazolecarboxamide => D-erythro-1-(Imidazol-4-yl)glycerol 3-phosphate. N-(5'-Phospho-D-1'-ribulosylformimino)-5-amino-1-(5''-phospho-D-ribosyl)-4-imidazolecarboxamide + L-Glutamine <=> D-erythro-1-(Imidazol-4-yl)glycerol 3-phosphate + 1-(5'-Phosphoribosyl)-5-amino-4-imidazolecarboxamide + L-Glutamate (R04558, EC 4.3.2.10). Catalysed by imidazole glycerol-phosphate synthase subunit HisF: BUM88_18225; imidazole glycerol-phosphate synthase subunit HisH: BUM88_18175.
6. D-erythro-1-(Imidazol-4-yl)glycerol 3-phosphate => 3-(Imidazol-4-yl)-2-oxopropyl phosphate. D-erythro-1-(Imidazol-4-yl)glycerol 3-phosphate <=> 3-(Imidazol-4-yl)-2-oxopropyl phosphate + H2O (R03457, EC 4.2.1.19). Catalysed by imidazoleglycerol-phosphate dehydratase: BUM88_18170.
7. 3-(Imidazol-4-yl)-2-oxopropyl phosphate <=> L-Histidinol phosphate. L-Histidinol phosphate + 2-Oxoglutarate <=> 3-(Imidazol-4-yl)-2-oxopropyl phosphate + L-Glutamate (R03243, EC 2.6.1.9). Catalysed by histidinol-phosphate aminotransferase: BUM88_03130.
8. L-Histidinol phosphate => L-Histidinol. Reaction R03013. No gene is listed for this step.
9. L-Histidinol => L-Histidinal. L-Histidinol + NAD+ <=> L-Histidinal + NADH + H+ (R03012, EC 1.1.1.23). Catalysed by histidinol dehydrogenase: BUM88_03125.
10. L-Histidinal => L-Histidine. L-Histidinal + H2O + NAD+ <=> L-Histidine + NADH + H+ (R01163, EC 1.1.1.23). Catalysed by histidinol dehydrogenase: BUM88_03125.

[Histidine degradation, histidine => N-formiminoglutamate => glutamate (module M00045, complete in this genome)]
1. L-Histidine => Urocanate. L-Histidine <=> Urocanate + Ammonia (R01168, EC 4.3.1.3). Catalysed by histidine ammonia-lyase: BUM88_19205, BUM88_02540.
2. Urocanate => 4-Imidazolone-5-propanoate. 4-Imidazolone-5-propanoate <=> Urocanate + H2O (R02914, EC 4.2.1.49). Catalysed by urocanate hydratase: BUM88_19210.
3. 4-Imidazolone-5-propanoate => N-Formimino-L-glutamate. 4-Imidazolone-5-propanoate + H2O <=> N-Formimino-L-glutamate (R02288, EC 3.5.2.7). Catalysed by imidazolonepropionase: BUM88_19195.
4. N-Formimino-L-glutamate => N-Formyl-L-glutamate. Reaction R02286. No gene is listed for this step.
5. N-Formyl-L-glutamate => L-Glutamate. Reaction R00525. No gene is listed for this step.
  Alternative to steps 4-5: N-Formimino-L-glutamate => L-Glutamate. N-Formimino-L-glutamate + H2O <=> L-Glutamate + Formamide (R02285, EC 3.5.3.8). Catalysed by formiminoglutamase: BUM88_19190.

[Modules complete in this genome]
  Histidine biosynthesis, PRPP => histidine (M00026)
  Histidine degradation, histidine => N-formiminoglutamate => glutamate (M00045)
